AMP biosynthesis via de novo pathway in Heyndrickxia shackletonii

Class: Purine metabolism. Proteins placed by automatic annotation (unreviewed entries).

Sub-pathway: AMP from IMP
Step 1 of 2: adenylosuccinate synthase (EC 6.3.4.4). Genes: purA (AN964_20190, A0A0Q3WSM6)
  IMP + L-aspartate + GTP = N(6)-(1,2-dicarboxyethyl)-AMP + GDP + phosphate + 2 H(+) [RHEA:15753]
Step 2 of 2: adenylosuccinate lyase (EC 4.3.2.2). Genes: AN964_20790 (A0A0Q3TBE5)
  (2S)-2-[5-amino-1-(5-phospho-beta-D-ribosyl)imidazole-4-carboxamido]succinate = 5-amino-1-(5-phospho-beta-D-ribosyl)imidazole-4-carboxamide + fumarate [RHEA:23920]
  N(6)-(1,2-dicarboxyethyl)-AMP = fumarate + AMP [RHEA:16853]
